Antigen processing-Cross presentation

Organism: Caenorhabditis elegans
Source: Reactome R-CEL-1236975; GO: antigen processing and presentation of exogenous peptide antigen via MHC class I (GO:0042590)

Inferred computationally, by protein orthology, from the curated human pathway; names of forms and residue numbers follow that pathway's proteins.

References, PMID: 17157489, 15761154, 16181335, 19218463, 20171863, 16181333

Parent pathway: Class I MHC mediated antigen processing & presentation
Contains the pathways:
- Cross-presentation of soluble exogenous antigens (endosomes)
- ER-Phagosome pathway
- Cross-presentation of particulate exogenous antigens (phagosomes)

Genes (sub-pathways included) (32): pas-1, pas-2, pas-3, pas-4, pas-5, pas-6, pat-2, pat-3, pbs-1, pbs-2, pbs-3, pbs-4, pbs-5, pbs-7, psme-3, rpn-1, rpn-11, rpn-12, rpn-13, rpn-2, rpn-3, rpn-5, rpn-6.1, rpn-7, rpn-8, rpn-9, rpt-1, rpt-2, rpt-3, rpt-4, rpt-5, rpt-6